# Pyrimidine metabolism - Mesomycoplasma conjunctivae
KEGG pathway mco00240
Organism: Mesomycoplasma conjunctivae (Prokaryotes > Bacteria > Mycoplasmatota > Mesomycoplasma)
Genes are placed on KEGG's reference pathway by orthology. The organism may not use every step.
Only part of this genome's gene assignments is listed here.
Class: Metabolism > Nucleotide metabolism

Pyrimidine ribonucleotide biosynthesis, UMP => UDP/UTP,CDP/CTP (module M00052, partly present)
Step 1: UMP <=> UDP. ATP + UMP <=> ADP + UDP (R00158, EC 2.7.4.22). Catalysed by uridylate kinase: pyrH (MCJ_006770).
Step 2: UDP <=> UTP. Reaction R00156.
Step 3: UTP => CTP. ATP + UTP + Ammonia <=> ADP + Orthophosphate + CTP (R00571, EC 6.3.4.2). Catalysed by CTP synthase: pyrG (MCJ_005770). Alternatively: ATP + UTP + L-Glutamine + H2O <=> ADP + Orthophosphate + CTP + L-Glutamate (R00573, EC 6.3.4.2). Catalysed by CTP synthase: pyrG.
Step 4: CTP <=> CDP. Reaction R00570.

Further reactions
* UDP => dUDP. dUDP + Thioredoxin disulfide + H2O <=> Thioredoxin + UDP (R02018, EC 1.17.4.1). Catalysed by ribonucleoside-diphosphate reductase alpha chain: nrdE (MCJ_000080); ribonucleoside-diphosphate reductase beta chain: nrdF (MCJ_000100).
* dTMP => dTDP. ATP + dTMP <=> ADP + dTDP (R02094, EC 2.7.4.9). Catalysed by dTMP kinase: tmk (MCJ_003810).
* Uracil => UMP. UMP + Diphosphate <=> Uracil + 5-Phospho-alpha-D-ribose 1-diphosphate (R00966, EC 2.4.2.9). Catalysed by uracil phosphoribosyltransferase: upp (MCJ_005560).
* Uridine <=> Uracil. Uridine + Orthophosphate <=> Uracil + alpha-D-Ribose 1-phosphate (R01876, EC 2.4.2.2). Catalysed by pyrimidine-nucleoside phosphorylase: deoA (MCJ_005580), deoA (MCJ_005590).
* dUMP => dUDP. ATP + dUMP <=> ADP + dUDP (R02098, EC 2.7.4.9). Catalysed by dTMP kinase: tmk.
* Deoxyuridine => dUMP. ATP + Deoxyuridine <=> ADP + dUMP (R02099, EC 2.7.1.21). Catalysed by thymidine kinase: tdk (MCJ_007010).
* Deoxyuridine <=> Uracil. Deoxyuridine + Orthophosphate <=> Uracil + 2-Deoxy-D-ribose 1-phosphate (R02484, EC 2.4.2.2). Catalysed by pyrimidine-nucleoside phosphorylase: deoA.
* Thymidine => dTMP. ATP + Thymidine <=> ADP + dTMP (R01567, EC 2.7.1.21). Catalysed by thymidine kinase: tdk.
* Thymidine <=> Thymine + 2-Deoxy-D-ribose 1-phosphate. Thymidine + Orthophosphate <=> Thymine + 2-Deoxy-D-ribose 1-phosphate (R01570, EC 2.4.2.2). Catalysed by pyrimidine-nucleoside phosphorylase: deoA.
* Cytosine <=> Cytidine. Cytidine + Orthophosphate <=> Cytosine + alpha-D-Ribose 1-phosphate (R02296, EC 2.4.2.2). Catalysed by pyrimidine-nucleoside phosphorylase: deoA.
* CMP <=> CDP. ATP + CMP <=> ADP + CDP (R00512, EC 2.7.4.25). Catalysed by CMP/dCMP kinase: cmk (MCJ_002310).
* CDP => dCDP. dCDP + Thioredoxin disulfide + H2O <=> Thioredoxin + CDP (R02024, EC 1.17.4.1). Catalysed by ribonucleoside-diphosphate reductase alpha chain: nrdE; ribonucleoside-diphosphate reductase beta chain: nrdF.
* dCMP <=> dCDP. ATP + dCMP <=> ADP + dCDP (R01665, EC 2.7.4.25). Catalysed by CMP/dCMP kinase: cmk.
* Deoxycytidine => Deoxyuridine. Deoxycytidine + H2O <=> Deoxyuridine + Ammonia (R02485, EC 3.5.4.5). Catalysed by cytidine deaminase: cdd (MCJ_002770).
* Cytidine => Uridine. Cytidine + H2O <=> Uridine + Ammonia (R01878, EC 3.5.4.5). Catalysed by cytidine deaminase: cdd.
